Pathway: Chloroalkane and chloroalkene degradation - Erythrobacter sp. THAF29
KEGG pathway erf00625
Organism: Erythrobacter sp. THAF29 (Prokaryotes > Bacteria > Alphaproteobacteria > Erythrobacter)
The steps and any description are KEGG's general ones. This genome's genes are matched to them by orthology.
Class: Metabolism > Xenobiotics biodegradation and metabolism

Reactions
1,2-Dichloroethane => 2-Chloroethanol. 1,2-Dichloroethane + H2O <=> 2-Chloroethanol + Hydrochloric acid (R05284, EC 3.8.1.5). Catalysed by haloalkane dehalogenase: dhmA (FIU90_10435).
trans-1,3-Dichloropropene => trans-3-Chloro-2-propene-1-ol. trans-1,3-Dichloropropene + H2O <=> trans-3-Chloro-2-propene-1-ol + Hydrochloric acid (R05367, EC 3.8.1.5). Catalysed by haloalkane dehalogenase: dhmA.
trans-3-Chloro-2-propene-1-ol => trans-3-Chloroallyl aldehyde. trans-3-Chloro-2-propene-1-ol + NAD+ <=> trans-3-Chloroallyl aldehyde + NADH + H+ (R05233, EC 1.1.1.1). Catalysed by S-(hydroxymethyl)glutathione dehydrogenase / alcohol dehydrogenase: flhA2 (FIU90_04125), FIU90_14605.
cis-1,3-Dichloropropene => cis-3-Chloro-2-propene-1-ol. cis-1,3-Dichloropropene + H2O <=> cis-3-Chloro-2-propene-1-ol + Hydrochloric acid (R05368, EC 3.8.1.5). Catalysed by haloalkane dehalogenase: dhmA.
cis-3-Chloro-2-propene-1-ol => cis-3-Chloroallyl aldehyde. cis-3-Chloro-2-propene-1-ol + NAD+ <=> cis-3-Chloroallyl aldehyde + NADH + H+ (R05234, EC 1.1.1.1). Catalysed by S-(hydroxymethyl)glutathione dehydrogenase / alcohol dehydrogenase: flhA2, FIU90_14605.

Other genes on the map
FIU90_00135: hypothetical protein
